A KEGG organism pathway
Organism: Cavia porcellus (domestic guinea pig) (Eukaryotes > Animals > Mammals > Rodents)
Genes are placed on KEGG's reference pathway by orthology. The organism may not use every step.

Reactions
- Ammonia => Carbamoyl phosphate. 2 ATP + Ammonia + CO2 + H2O <=> 2 ADP + Orthophosphate + Carbamoyl phosphate (R00149, EC 6.3.4.16). Catalysed by carbamoyl-phosphate synthase (ammonia): Cps1 (100723563).
- Ammonia => L-Glutamine. ATP + L-Glutamate + Ammonia <=> ADP + Orthophosphate + L-Glutamine (R00253, EC 6.3.1.2). Catalysed by glutamine synthetase: Glul (100715062).
- L-Glutamate <=> Ammonia. L-Glutamate + NAD+ + H2O <=> 2-Oxoglutarate + Ammonia + NADH + H+ (R00243, EC 1.4.1.3). Catalysed by glutamate dehydrogenase (NAD(P)+): Glud1 (100722523).
- L-Glutamate <=> Ammonia. L-Glutamate + NADP+ + H2O <=> 2-Oxoglutarate + Ammonia + NADPH + H+ (R00248, EC 1.4.1.3). Catalysed by glutamate dehydrogenase (NAD(P)+): Glud1.
- CO2 => HCO3-. HCO3- + H+ <=> CO2 + H2O (R10092, EC 4.2.1.1). Catalysed by carbonic anhydrase: Ca3 (100306971), Ca7 (100715522), Ca1 (100720116), Ca13 (100721211), Ca12 (100727362), Ca8 (100727646), Ca14 (100728292), Ca9 (100729644), Ca5a (100730118), Ca6 (100730364), Ca5b (100736170); carbonic anhydrase 2: Ca2 (100719293); carbonic anhydrase 4: Ca4 (100731463).

Name of this pathway: Nitrogen metabolism - Cavia porcellus (domestic guinea pig)
KEGG pathway cpoc00910
Class: Metabolism > Energy metabolism
